Autophagy - other - Musa acuminata (dessert banana)
KEGG pathway mus04136
Organism: Musa acuminata (dessert banana) (Eukaryotes > Plants > Monocots > Banana family)
Genes are placed on KEGG's reference pathway by orthology. The organism may not use every step.
Class: Cellular Processes > Transport and catabolism

[Interactions and regulation (reference wiring, genes placed by orthology)]
  103973785 [RAPTOR]/103984935 [RAPTOR] binds 103980358 [MTOR].
  103980358 [MTOR] binds 103969472 [MLST8].
  The complex of 103973785 [RAPTOR]/103984935 [RAPTOR] + 103980358 [MTOR] + 103969472 [MLST8] inhibits the complex of 103974431 [ULK2] + 103989058 [ATG13]/103982611 [ATG13]/103985004 [ATG13] + 103973870 [ATG11] + 103996039 [ATG101]/103978424 [ATG101] by phosphorylation.
  The complex of 103973785 [RAPTOR]/103984935 [RAPTOR] + 103980358 [MTOR] + 103969472 [MLST8] activates 103996314 [IGBP1].
  103996314 [IGBP1] activates 103983011 [PPP2C] group (103983011 [PPP2C], 103994645 [PPP2C], 103975718 [PPP2C], 103982478 [PPP2C], 103997602 [PPP2C], 103979283 [PPP2C], 103992686 [PPP2C], 103974882 [PPP2C], 103988311 [PPP2C]).
  103983011 [PPP2C] group inhibits the complex of 103974431 [ULK2] + 103989058 [ATG13]/103982611 [ATG13]/103985004 [ATG13] + 103973870 [ATG11] + 103996039 [ATG101]/103978424 [ATG101] by dephosphorylation.
  103974431 [ULK2] activates 103989058 [ATG13]/103982611 [ATG13]/103985004 [ATG13].
  103989058 [ATG13]/103982611 [ATG13]/103985004 [ATG13] binds 103996039 [ATG101]/103978424 [ATG101] and 103973870 [ATG11].
  103973870 [ATG11] binds 103996039 [ATG101]/103978424 [ATG101].
  103991980 [PIK3C3] activates 1-Phosphatidyl-D-myo-inositol by phosphorylation.
  103978500 [ATG10L] activates 103991468 [ATG12].
  103973543 [ATG5] binds 103991468 [ATG12].
  103973154 [ATG16L1] binds the complex of 103991468 [ATG12] + 103973543 [ATG5].
  The complex of 103973154 [ATG16L1] + 103991468 [ATG12] + 103973543 [ATG5] indirectly activates 103975694 [GABARAP] group (103975694 [GABARAP], 103983098 [GABARAP], 104000327 [GABARAP], 103982545 [GABARAP], 103970378 [GABARAP], 103983788 [GABARAP], 103982885 [GABARAP], 103986267 [GABARAP], 103993279 [GABARAP]).
  The complex of 103973154 [ATG16L1] + 103991468 [ATG12] + 103973543 [ATG5] activates 103971620 [ATG3]/103970398 [ATG3].
  103971620 [ATG3]/103970398 [ATG3] activates 103975694 [GABARAP] group.
  103970639 [ATG4]/103983058 [ATG4] activates 103975694 [GABARAP] group.
  103970639 [ATG4]/103983058 [ATG4] inhibits the complex of 103975694 [GABARAP] group + Phosphatidylethanolamine.
  103973404 [ATG7] activates 103991468 [ATG12] and 103975694 [GABARAP] group.

[Genes]
  103973785: regulatory-associated protein of TOR 2 [K07204]
  103984935: regulatory-associated protein of TOR 2 isoform X1 [K07204]
  103980358: serine/threonine-protein kinase TOR [K07203; EC 2.7.11.1]
  103969472: protein LST8 homolog [K08266]
  103974431: serine/threonine-protein kinase ATG1c isoform X1 [K08269; EC 2.7.11.1]
  103989058: autophagy-related protein 13b [K08331]
  103982611: autophagy-related protein 13a-like [K08331]
  103985004: autophagy-related protein 13a [K08331]
  103996039: autophagy-related protein 101-like [K19730]
  103978424: autophagy-related protein 101 isoform X1 [K19730]
  103973870: autophagy-related protein 11 [K08330]
  103996314: PP2A regulatory subunit TAP46 [K17606]
  103983011: serine/threonine-protein phosphatase PP2A-2 catalytic subunit [K04382; EC 3.1.3.16]
  103994645: serine/threonine-protein phosphatase PP2A catalytic subunit [K04382; EC 3.1.3.16]
  103975718: serine/threonine-protein phosphatase PP2A-2 catalytic subunit-like [K04382; EC 3.1.3.16]
  103982478: serine/threonine-protein phosphatase PP2A catalytic subunit [K04382; EC 3.1.3.16]
  103997602: serine/threonine-protein phosphatase PP2A-2 catalytic subunit isoform X1 [K04382; EC 3.1.3.16]
  103979283: serine/threonine-protein phosphatase PP2A-1 catalytic subunit-like [K04382; EC 3.1.3.16]
  103992686: serine/threonine-protein phosphatase PP2A-1 catalytic subunit [K04382; EC 3.1.3.16]
  103974882: serine/threonine-protein phosphatase PP2A-1 catalytic subunit [K04382; EC 3.1.3.16]
  103988311: serine/threonine-protein phosphatase PP2A-1 catalytic subunit-like [K04382; EC 3.1.3.16]
  104000188: autophagy-related protein 9 [K17907]
  103976713: autophagy-related protein 9-like isoform X1 [K17907]
  103974452: autophagy-related protein 2-like [K17906]
  103987202: autophagy-related protein 2-like isoform X1 [K17906]
  104000274: autophagy-related protein 2 isoform X1 [K17906]
  103997856: autophagy-related protein 18b isoform X1 [K17908]
  103992737: beclin-1-like protein [K08334]
  103992738: beclin-1-like protein isoform X1 [K08334]
  103991980: phosphatidylinositol 3-kinase, root isoform isoform X1 [K00914; EC 2.7.1.137]
  103983927: phosphoinositide 3-kinase regulatory subunit 4 isoform X1 [K08333; EC 2.7.11.1]
  103991468: ubiquitin-like protein ATG12 isoform X1 [K08336]
  103973543: autophagy protein 5 isoform X1 [K08339]
  103973154: autophagy-related protein 16 isoform X1 [K17890]
  103973404: ubiquitin-like modifier-activating enzyme atg7 [K08337]
  103978500: ubiquitin-like-conjugating enzyme ATG10 isoform X1 [K17888]
  103971620: autophagy-related protein 3-like [K08343]
  103970398: autophagy-related protein 3 [K08343]
  103975694: autophagy-related protein 8C-like [K08341]
  103983098: autophagy-related protein 8C [K08341]
  104000327: autophagy-related protein 8C [K08341]
  103982545: autophagy-related protein 8C-like isoform X1 [K08341]
  103970378: autophagy-related protein 8e [K08341]
  103983788: autophagy-related protein 8C-like [K08341]
  103982885: autophagy-related protein 8C-like [K08341]
  103986267: autophagy-related protein 8i [K08341]
  103993279: autophagy-related protein 8g-like [K08341]
  103970639: cysteine protease ATG4B isoform X1 [K08342; EC 3.4.22.-]
  103983058: cysteine protease ATG4B [K08342; EC 3.4.22.-]
